One subsystem of EMBL GEMs Actinoplanes globisporus DSM 43857, a genome-scale metabolic model of Actinoplanes globisporus DSM 43857: 131 reactions and 27 genes.
The model file names no subsystems; reactions are grouped by the subsystem or pathway that their identifiers have in BiGG, VMH, KEGG or MetaCyc, so a group may be only a fragment of its pathway.

reaction | equation | compartment | EC | gene rule | PMID
Acyl-(acyl carrier protein):phosphate acyltransferase (C12:0) | Dodecanoyl-ACP (n-C12:0ACP) + H+ + Phosphate => Acyl carrier protein + Dodecanoly-phosphate (n-C12:0) | cytosol | - | WP_051115552.1 | -
Acylphosphatase (C12:0) | Dodecanoly-phosphate (n-C12:0) + H2O => Dodecanoate (n-C12:0) + 2 H+ + Phosphate | cytosol | - | WP_040433898.1 | -
Acyl-(acyl carrier protein):phosphate acyltransferase (C14:0) | H+ + Myristoyl-ACP (n-C14:0ACP) + Phosphate => Acyl carrier protein + Tetradecanoyl-phosphate (n-C14:0) | cytosol | - | WP_051115552.1 | -
Acylphosphatase (C14:0) | H2O + Tetradecanoyl-phosphate (n-C14:0) => 2 H+ + Phosphate + Tetradecanoate (n-C14:0) | cytosol | - | WP_040433898.1 | -
2-acyl-glycerophospho-glycerol acyltransferase (n-C14:0) | 2-Acyl-sn-glycero-3-phosphoglycerol (n-C14:0) + ATP + Tetradecanoate (n-C14:0) => AMP + Phosphatidylglycerol (ditetradecanoyl, n-C14:0) + Diphosphate | cytosol | - | WP_020517617.1 | -
Acyl-(acyl carrier protein):phosphate acyltransferase (C14:1) | H+ + Phosphate + Cis-tetradec-7-enoyl-[acyl-carrier protein] (n-C14:1) => Acyl carrier protein + Tetradecanoyl-phosphate (n-C14:1) | cytosol | - | WP_051115552.1 | -
Acylphosphatase (C14:1) | H2O + Tetradecanoyl-phosphate (n-C14:1) => 2 H+ + Phosphate + Tetradecenoate (n-C14:1) | cytosol | - | WP_040433898.1 | -
2-acyl-glycerophospho-ethanolamine acyltransferase (n-C14:1) | 2-Acyl-sn-glycero-3-phosphoethanolamine (n-C14:1) + ATP + Tetradecenoate (n-C14:1) => AMP + Phosphatidylethanolamine (ditetradec-7-enoyl, n-C14:1) + Diphosphate | cytosol | - | WP_020517617.1 | -
2-acyl-glycerophospho-glycerol acyltransferase (n-C14:1) | 2-Acyl-sn-glycero-3-phosphoglycerol (n-C14:1) + ATP + Tetradecenoate (n-C14:1) => AMP + Phosphatidylglycerol (ditetradec-7-enoyl, n-C14:1) + Diphosphate | cytosol | - | WP_020517617.1 | -
Acyl-(acyl carrier protein):phosphate acyltransferase (C16:0) | H+ + Palmitoyl-ACP (n-C16:0ACP) + Phosphate => Acyl carrier protein + Hexadecanoyl-phosphate (n-C16:0) | cytosol | - | WP_051115552.1 | -
Acylphosphatase (C16:0) | H2O + Hexadecanoyl-phosphate (n-C16:0) => 2 H+ + Hexadecanoate (n-C16:0) + Phosphate | cytosol | - | WP_040433898.1 | -
Acyl-(acyl carrier protein):phosphate acyltransferase (C16:1) | H+ + Cis-hexadec-9-enoyl-[acyl-carrier protein] (n-C16:1) + Phosphate => Acyl carrier protein + Hexadecanoyl-phosphate (n-C16:1) | cytosol | - | WP_051115552.1 | -
Acylphosphatase (C16:1) | H2O + Hexadecanoyl-phosphate (n-C16:1) => 2 H+ + Hexadecenoate (n-C16:1) + Phosphate | cytosol | - | WP_040433898.1 | -
2-acyl-glycerophospho-ethanolamine acyltransferase (n-C16:1) | 2-Acyl-sn-glycero-3-phosphoethanolamine (n-C16:1) + ATP + Hexadecenoate (n-C16:1) => AMP + Phosphatidylethanolamine (dihexadec-9enoyl, n-C16:1) + Diphosphate | cytosol | - | WP_020517617.1 | -
Acyl-(acyl carrier protein):phosphate acyltransferase (C18:0) | H+ + Octadecanoyl-ACP (n-C18:0ACP) + Phosphate => Acyl carrier protein + Octadecanoyl-phosphate (n-C18:0) | cytosol | - | WP_051115552.1 | -
Acyl-phosphate:glycerol-3-phosphate acyltransferase (C18:0) | Glycerol 3-phosphate + Octadecanoyl-phosphate (n-C18:0) => 1-octadecanoyl-sn-glycerol 3-phosphate + H+ + Phosphate | cytosol | - | - | -
1-octadecanoyl-sn-glycerol 3-phosphate O-acyltransferase (n-C18:0) | 1-octadecanoyl-sn-glycerol 3-phosphate + Octadecanoyl-ACP (n-C18:0ACP) => Acyl carrier protein + 1,2-dioctadecanoyl-sn-glycerol 3-phosphate | cytosol | 2.3.1.51 | WP_084699174.1 or WP_084699468.1 | -
CDP-diacylglycerol synthetase (n-C18:0) | CTP + H+ + 1,2-dioctadecanoyl-sn-glycerol 3-phosphate => CDP-1,2-dioctadecanoylglycerol + Diphosphate | cytosol | 2.7.7.41 | WP_020517900.1 | -
Phosphatidylglycerol synthase (n-C18:0) | CDP-1,2-dioctadecanoylglycerol + Glycerol 3-phosphate => CMP + H+ + Phosphatidylglycerophosphate (dioctadecanoyl, n-C18:0) | cytosol | 2.7.8.5 | - | -
Phosphatidylglycerol phosphate phosphatase (n-C18:0) | H2O + Phosphatidylglycerophosphate (dioctadecanoyl, n-C18:0) => Phosphatidylglycerol (dioctadecanoyl, n-C18:0) + Phosphate | cytosol | 3.1.3.27 | WP_051115461.1 | -
Phosphatidylserine syntase (n-C18:0) | CDP-1,2-dioctadecanoylglycerol + L-Serine => CMP + H+ + Phosphatidylserine (dioctadecanoyl, n-C18:0) | cytosol | 2.7.8.8 | WP_040432773.1 | -
Phosphatidylserine decarboxylase (n-C18:0) | H+ + Phosphatidylserine (dioctadecanoyl, n-C18:0) => CO2 + Phosphatidylethanolamine (dioctadecanoyl, n-C18:0) | cytosol | 4.1.1.65 | WP_020513677.1 | -
Phosphatidate phosphatase (n-C18:0) | H2O + 1,2-dioctadecanoyl-sn-glycerol 3-phosphate => 1,2-Diacyl-sn-glycerol (dioctadecanoyl, n-C18:0) + Phosphate | cytosol | - | WP_051115461.1 | -
Diacylglycerol kinase (n-C18:0) | 1,2-Diacyl-sn-glycerol (dioctadecanoyl, n-C18:0) + ATP => ADP + H+ + 1,2-dioctadecanoyl-sn-glycerol 3-phosphate | cytosol | - | WP_026206161.1 | -
Acylphosphatase (C18:0) | H2O + Octadecanoyl-phosphate (n-C18:0) => 2 H+ + Octadecanoate (n-C18:0) + Phosphate | cytosol | - | WP_040433898.1 | -
Acyl-(acyl carrier protein):phosphate acyltransferase (C18:1) | H+ + Cis-octadec-11-enoyl-[acyl-carrier protein] (n-C18:1) + Phosphate => Acyl carrier protein + Octadecanoyl-phosphate (n-C18:1) | cytosol | - | WP_051115552.1 | -
Acylphosphatase (C18:1) | H2O + Octadecanoyl-phosphate (n-C18:1) => 2 H+ + Octadecenoate (n-C18:1) + Phosphate | cytosol | - | WP_040433898.1 | -
2-acyl-glycerophospho-ethanolamine acyltransferase (n-C18:1) | 2-Acyl-sn-glycero-3-phosphoethanolamine (n-C18:1) + ATP + Octadecenoate (n-C18:1) => AMP + Phosphatidylethanolamine (dioctadec-11-enoyl, n-C18:1) + Diphosphate | cytosol | - | WP_020517617.1 | -
Lysophospholipase L2 (2-acylglycerophosphoethanolamine, n-C18:0) | 2-Acyl-sn-glycero-3-phosphoethanolamine (n-C18:0) + H2O => Sn-Glycero-3-phosphoethanolamine + H+ + Octadecanoate (n-C18:0) | cytosol | 3.1.1.5 | WP_020512688.1 | -
Glycerophosphodiester phosphodiesterase (Glycerophosphoethanolamine) | Sn-Glycero-3-phosphoethanolamine + H2O => Ethanolamine + Glycerol 3-phosphate + H+ | cytosol | 3.1.4.46 | WP_020510176.1 or WP_020511102.1 or WP_020512307.1 | -
Glycerol-3-phosphate acyltransferase (C12:0) | Dodecanoyl-ACP (n-C12:0ACP) + Glycerol 3-phosphate => 1-dodecanoyl-sn-glycerol 3-phosphate + Acyl carrier protein | cytosol | 2.3.1.15 | - | -
1-tetradecanoyl-sn-glycerol 3-phosphate O-acyltransferase (n-C12:0) | 1-dodecanoyl-sn-glycerol 3-phosphate + Dodecanoyl-ACP (n-C12:0ACP) => Acyl carrier protein + 1,2-didodecanoyl-sn-glycerol 3-phosphate | cytosol | 2.3.1.51 | WP_084699468.1 | -
CDP-diacylglycerol synthetase (n-C12:0) | CTP + H+ + 1,2-didodecanoyl-sn-glycerol 3-phosphate => CDP-1,2-didodecanoylglycerol + Diphosphate | cytosol | 2.7.7.41 | WP_020517900.1 | -
Phosphatidylglycerol synthase (n-C12:0) | CDP-1,2-didodecanoylglycerol + Glycerol 3-phosphate => CMP + H+ + Phosphatidylglycerophosphate (didodecanoyl, n-C12:0) | cytosol | 2.7.8.5 | - | -
Phosphatidylglycerol phosphate phosphatase (n-C14:0) | H2O + Phosphatidylglycerophosphate (didodecanoyl, n-C12:0) => Phosphatidylglycerol (didodecanoyl, n-C12:0) + Phosphate | cytosol | 3.1.3.27 | WP_051115461.1 | -
Phosphatidylserine syntase (n-C12:0) | CDP-1,2-didodecanoylglycerol + L-Serine => CMP + H+ + Phosphatidylserine (didodecanoyl, n-C12:0) | cytosol | 2.7.8.8 | WP_040432773.1 | -
Phosphatidylserine decarboxylase (n-C12:0) | H+ + Phosphatidylserine (didodecanoyl, n-C12:0) => CO2 + Phosphatidylethanolamine (didodecanoyl, n-C12:0) | cytosol | 4.1.1.65 | WP_020513677.1 | -
Phosphatidate phosphatase (n-C12:0) | H2O + 1,2-didodecanoyl-sn-glycerol 3-phosphate => 1,2-Diacyl-sn-glycerol (didodecanoyl, n-C12:0) + Phosphate | cytosol | - | WP_051115461.1 | -
Diacylglycerol kinase (n-C12:0) | 1,2-Diacyl-sn-glycerol (didodecanoyl, n-C12:0) + ATP => ADP + H+ + 1,2-didodecanoyl-sn-glycerol 3-phosphate | cytosol | - | WP_026206161.1 | -
Glycerol-3-phosphate acyltransferase (C14:0) | Glycerol 3-phosphate + Myristoyl-ACP (n-C14:0ACP) => 1-tetradecanoyl-sn-glycerol 3-phosphate + Acyl carrier protein | cytosol | 2.3.1.15 | - | -
1-tetradecanoyl-sn-glycerol 3-phosphate O-acyltransferase (n-C14:0) | 1-tetradecanoyl-sn-glycerol 3-phosphate + Myristoyl-ACP (n-C14:0ACP) => Acyl carrier protein + 1,2-ditetradecanoyl-sn-glycerol 3-phosphate | cytosol | 2.3.1.51 | WP_084699468.1 | -
CDP-diacylglycerol synthetase (n-C14:0) | CTP + H+ + 1,2-ditetradecanoyl-sn-glycerol 3-phosphate => CDP-1,2-ditetradecanoylglycerol + Diphosphate | cytosol | 2.7.7.41 | WP_020517900.1 | -
Phosphatidylglycerol synthase (n-C14:0) | CDP-1,2-ditetradecanoylglycerol + Glycerol 3-phosphate => CMP + H+ + Phosphatidylglycerophosphate (ditetradecanoyl, n-C14:0) | cytosol | - | - | -
Phosphatidylglycerol phosphate phosphatase (n-C14:0) | H2O + Phosphatidylglycerophosphate (ditetradecanoyl, n-C14:0) => Phosphatidylglycerol (ditetradecanoyl, n-C14:0) + Phosphate | cytosol | - | WP_051115461.1 | -
Phosphatidylserine syntase (n-C14:0) | CDP-1,2-ditetradecanoylglycerol + L-Serine => CMP + H+ + Phosphatidylserine (ditetradecanoyl, n-C14:0) | cytosol | - | WP_040432773.1 | -
Phosphatidylserine decarboxylase (n-C14:0) | H+ + Phosphatidylserine (ditetradecanoyl, n-C14:0) => CO2 + Phosphatidylethanolamine (ditetradecanoyl, n-C14:0) | cytosol | - | WP_020513677.1 | -
Phosphatidate phosphatase (n-C14:0) | H2O + 1,2-ditetradecanoyl-sn-glycerol 3-phosphate => 1,2-Diacyl-sn-glycerol (ditetradecanoyl, n-C14:0) + Phosphate | cytosol | - | WP_051115461.1 | -
Diacylglycerol kinase (n-C14:0) | 1,2-Diacyl-sn-glycerol (ditetradecanoyl, n-C14:0) + ATP => ADP + H+ + 1,2-ditetradecanoyl-sn-glycerol 3-phosphate | cytosol | - | WP_026206161.1 | -
Glycerol-3-phosphate acyltransferase (C14:1) | Glycerol 3-phosphate + Cis-tetradec-7-enoyl-[acyl-carrier protein] (n-C14:1) => 1-tetradec-7-enoyl-sn-glycerol 3-phosphate + Acyl carrier protein | cytosol | 2.3.1.15 | - | -
1-tetradec-7-enoyl-sn-glycerol 3-phosphate O-acyltransferase (n-C14:1) | 1-tetradec-7-enoyl-sn-glycerol 3-phosphate + Cis-tetradec-7-enoyl-[acyl-carrier protein] (n-C14:1) => Acyl carrier protein + 1,2-ditetradec-7-enoyl-sn-glycerol 3-phosphate | cytosol | 2.3.1.51 | WP_084699468.1 | -
CDP-diacylglycerol synthetase (n-C14:1) | CTP + H+ + 1,2-ditetradec-7-enoyl-sn-glycerol 3-phosphate => CDP-1,2-ditetradec-7-enoylglycerol + Diphosphate | cytosol | 2.7.7.41 | - | -
Phosphatidylglycerol synthase (n-C14:1) | CDP-1,2-ditetradec-7-enoylglycerol + Glycerol 3-phosphate => CMP + H+ + Phosphatidylglycerophosphate (ditetradec-7-enoyl, n-C14:1) | cytosol | - | - | -
Phosphatidylglycerol phosphate phosphatase (n-C14:1) | H2O + Phosphatidylglycerophosphate (ditetradec-7-enoyl, n-C14:1) => Phosphatidylglycerol (ditetradec-7-enoyl, n-C14:1) + Phosphate | cytosol | - | WP_051115461.1 | -
Phosphatidate phosphatase (n-C14:1) | H2O + 1,2-ditetradec-7-enoyl-sn-glycerol 3-phosphate => 1,2-Diacyl-sn-glycerol (ditetradec-7-enoyl, n-C14:1) + Phosphate | cytosol | - | WP_051115461.1 | -
Diacylglycerol kinase (n-C14:1) | 1,2-Diacyl-sn-glycerol (ditetradec-7-enoyl, n-C14:1) + ATP => ADP + H+ + 1,2-ditetradec-7-enoyl-sn-glycerol 3-phosphate | cytosol | - | WP_026206161.1 | -
Glycerol-3-phosphate acyltransferase (C16:0) | Glycerol 3-phosphate + Palmitoyl-ACP (n-C16:0ACP) => 1-hexadecanoyl-sn-glycerol 3-phosphate + Acyl carrier protein | cytosol | 2.3.1.15 | - | -
1-hexadecanoyl-sn-glycerol 3-phosphate O-acyltransferase (n-C16:0) | 1-hexadecanoyl-sn-glycerol 3-phosphate + Palmitoyl-ACP (n-C16:0ACP) => Acyl carrier protein + 1,2-dihexadecanoyl-sn-glycerol 3-phosphate | cytosol | 2.3.1.51 | WP_020512134.1 or WP_084699174.1 or WP_084699468.1 | -
CDP-diacylglycerol synthetase (n-C16:0) | CTP + H+ + 1,2-dihexadecanoyl-sn-glycerol 3-phosphate => CDP-1,2-dihexadecanoylglycerol + Diphosphate | cytosol | 2.7.7.41 | WP_020517900.1 or WP_020517939.1 | -
CDPPT160 | CDP-1,2-dihexadecanoylglycerol + Myo-Inositol => CMP + H+ + Phosphatidyl 1D myo inositol | cytosol | - | WP_051115544.1 | -
Phosphatidylglycerol synthase (n-C16:0) | CDP-1,2-dihexadecanoylglycerol + Glycerol 3-phosphate => CMP + H+ + Phosphatidylglycerophosphate (dihexadecanoyl, n-C16:0) | cytosol | 2.7.8.5 | WP_020514448.1 or WP_020517866.1 | -
Phosphatidylglycerol phosphate phosphatase (n-C16:0) | H2O + Phosphatidylglycerophosphate (dihexadecanoyl, n-C16:0) => Phosphatidylglycerol (dihexadecanoyl, n-C16:0) + Phosphate | cytosol | 3.1.3.27 | WP_051115461.1 | -
Phosphatidylserine syntase (n-C16:0) | CDP-1,2-dihexadecanoylglycerol + L-Serine => CMP + H+ + Phosphatidylserine (dihexadecanoyl, n-C16:0) | cytosol | 2.7.8.8 | WP_040432773.1 | -
Phosphatidylserine decarboxylase (n-C16:0) | H+ + Phosphatidylserine (dihexadecanoyl, n-C16:0) => CO2 + Phosphatidylethanolamine (dihexadecanoyl, n-C16:0) | cytosol | 4.1.1.65 | WP_020513677.1 | -
Phosphatidate phosphatase (n-C16:0) | H2O + 1,2-dihexadecanoyl-sn-glycerol 3-phosphate => 1,2-Diacyl-sn-glycerol (dihexadecanoyl, n-C16:0) + Phosphate | cytosol | 3.1.3.4 | WP_020514100.1 or WP_051115461.1 | -
Diacylglycerol kinase (n-C16:0) | 1,2-Diacyl-sn-glycerol (dihexadecanoyl, n-C16:0) + ATP => ADP + H+ + 1,2-dihexadecanoyl-sn-glycerol 3-phosphate | cytosol | 2.7.1.107 | WP_020509992.1 or WP_026206161.1 | -
Glycerol-3-phosphate acyltransferase (C16:1) | Glycerol 3-phosphate + Cis-hexadec-9-enoyl-[acyl-carrier protein] (n-C16:1) => 1-hexadec-9-enoyl-sn-glycerol 3-phosphate + Acyl carrier protein | cytosol | 2.3.1.15 | - | -
1-hexadec-7-enoyl-sn-glycerol 3-phosphate O-acyltransferase (n-C16:1) | 1-hexadec-9-enoyl-sn-glycerol 3-phosphate + Cis-hexadec-9-enoyl-[acyl-carrier protein] (n-C16:1) => Acyl carrier protein + 1,2-dihexadec-9-enoyl-sn-glycerol 3-phosphate | cytosol | 2.3.1.51 | WP_084699174.1 or WP_084699468.1 | -
CDP-diacylglycerol synthetase (n-C16:1) | CTP + H+ + 1,2-dihexadec-9-enoyl-sn-glycerol 3-phosphate => CDP-1,2-dihexadec-9-enoylglycerol + Diphosphate | cytosol | 2.7.7.41 | WP_020517900.1 | -
Phosphatidylglycerol synthase (n-C16:1) | CDP-1,2-dihexadec-9-enoylglycerol + Glycerol 3-phosphate => CMP + H+ + Phosphatidylglycerophosphate (dihexadec-9-enoyl, n-C16:1) | cytosol | 2.7.8.5 | - | -
Phosphatidylglycerol phosphate phosphatase (n-C16:1) | H2O + Phosphatidylglycerophosphate (dihexadec-9-enoyl, n-C16:1) => Phosphatidylglycerol (dihexadec-9-enoyl, n-C16:1) + Phosphate | cytosol | 3.1.3.27 | WP_051115461.1 | -
Phosphatidylserine syntase (n-C16:1) | CDP-1,2-dihexadec-9-enoylglycerol + L-Serine => CMP + H+ + Phosphatidylserine (dihexadec-9-enoyl, n-C16:1) | cytosol | 2.7.8.8 | WP_040432773.1 | -
Phosphatidylserine decarboxylase (n-C16:1) | H+ + Phosphatidylserine (dihexadec-9-enoyl, n-C16:1) => CO2 + Phosphatidylethanolamine (dihexadec-9enoyl, n-C16:1) | cytosol | 4.1.1.65 | WP_020513677.1 | -
Phosphatidate phosphatase (n-C16:1) | H2O + 1,2-dihexadec-9-enoyl-sn-glycerol 3-phosphate => 1,2-Diacyl-sn-glycerol (dihexadec-9-enoyl, n-C16:1) + Phosphate | cytosol | - | WP_051115461.1 | -
Diacylglycerol kinase (n-C16:1) | 1,2-Diacyl-sn-glycerol (dihexadec-9-enoyl, n-C16:1) + ATP => ADP + H+ + 1,2-dihexadec-9-enoyl-sn-glycerol 3-phosphate | cytosol | - | WP_026206161.1 | -
Glycerol-3-phosphate acyltransferase (C18:1) | Glycerol 3-phosphate + Cis-octadec-11-enoyl-[acyl-carrier protein] (n-C18:1) => 1-octadec-11-enoyl-sn-glycerol 3-phosphate + Acyl carrier protein | cytosol | 2.3.1.15 | - | -
1-octadec-7-enoyl-sn-glycerol 3-phosphate O-acyltransferase (n-C18:1) | 1-octadec-11-enoyl-sn-glycerol 3-phosphate + Cis-octadec-11-enoyl-[acyl-carrier protein] (n-C18:1) => Acyl carrier protein + 1,2-dioctadec-11-enoyl-sn-glycerol 3-phosphate | cytosol | 2.3.1.51 | WP_084699174.1 or WP_084699468.1 | -
CDP-diacylglycerol synthetase (n-C18:1) | CTP + H+ + 1,2-dioctadec-11-enoyl-sn-glycerol 3-phosphate => CDP-1,2-dioctadec-11-enoylglycerol + Diphosphate | cytosol | 2.7.7.41 | WP_020517900.1 | -
Phosphatidylglycerol synthase (n-C18:1) | CDP-1,2-dioctadec-11-enoylglycerol + Glycerol 3-phosphate => CMP + H+ + Phosphatidylglycerophosphate (dioctadec-11-enoyl, n-C18:1) | cytosol | 2.7.8.5 | - | -
Phosphatidylglycerol phosphate phosphatase (n-C18:1) | H2O + Phosphatidylglycerophosphate (dioctadec-11-enoyl, n-C18:1) => Phosphatidylglycerol (dioctadec-11-enoyl, n-C18:1) + Phosphate | cytosol | 3.1.3.27 | WP_051115461.1 | -
Phosphatidylserine syntase (n-C18:1) | CDP-1,2-dioctadec-11-enoylglycerol + L-Serine => CMP + H+ + Phosphatidylserine (dioctadec-11-enoyl, n-C18:1) | cytosol | 2.7.8.8 | WP_040432773.1 | -
Phosphatidylserine decarboxylase (n-C18:1) | H+ + Phosphatidylserine (dioctadec-11-enoyl, n-C18:1) => CO2 + Phosphatidylethanolamine (dioctadec-11-enoyl, n-C18:1) | cytosol | 4.1.1.65 | WP_020513677.1 | -
Phosphatidate phosphatase (n-C18:1) | H2O + 1,2-dioctadec-11-enoyl-sn-glycerol 3-phosphate => 1,2-Diacyl-sn-glycerol (dioctadec-11-enoyl, n-C18:1) + Phosphate | cytosol | - | WP_051115461.1 | -
Diacylglycerol kinase (n-C18:1) | 1,2-Diacyl-sn-glycerol (dioctadec-11-enoyl, n-C18:1) + ATP => ADP + H+ + 1,2-dioctadec-11-enoyl-sn-glycerol 3-phosphate | cytosol | - | WP_026206161.1 | -
Glycerol-3-phosphate dehydrogenase (NAD) | Glycerol 3-phosphate + Nicotinamide adenine dinucleotide <=> Dihydroxyacetone phosphate + H+ + Nicotinamide adenine dinucleotide - reduced | cytosol | 1.1.1.94 | WP_020508955.1 or WP_020515573.1 or WP_020518032.1 or WP_026205743.1 or WP_026206015.1 | -
Phosphatidylglycerol phosphate phosphatase (periplasm, n-C14:0) | H2O + Phosphatidylglycerophosphate (didodecanoyl, n-C12:0) => Phosphatidylglycerol (didodecanoyl, n-C12:0) + Phosphate | periplasm | 3.1.3.27 | WP_051115461.1 | -
Cardiolipin synthase (periplasmic, n-C12:0) | 2 Phosphatidylglycerol (didodecanoyl, n-C12:0) <=> Cardiolipin (tetradodecanoyl, n-C12:0) + Glycerol | periplasm | - | WP_051115122.1 | -
Cardiolipin hydrolase (periplasm, n-C12:0) | Cardiolipin (tetradodecanoyl, n-C12:0) + H2O => H+ + 1,2-didodecanoyl-sn-glycerol 3-phosphate + Phosphatidylglycerol (didodecanoyl, n-C12:0) | periplasm | - | - | -
Phosphatidate phosphatase (periplasmic, n-C12:0) | H2O + 1,2-didodecanoyl-sn-glycerol 3-phosphate => 1,2-Diacyl-sn-glycerol (didodecanoyl, n-C12:0) + Phosphate | periplasm | - | WP_051115461.1 | -
Cardiolipin synthase (periplasmic, n-C14:0) | 2 Phosphatidylglycerol (ditetradecanoyl, n-C14:0) <=> Cardiolipin (tetratetradecanoyl, n-C14:0) + Glycerol | periplasm | - | - | -
Cardiolipin hydrolase (periplasm, n-C14:0) | Cardiolipin (tetratetradecanoyl, n-C14:0) + H2O => H+ + 1,2-ditetradecanoyl-sn-glycerol 3-phosphate + Phosphatidylglycerol (ditetradecanoyl, n-C14:0) | periplasm | - | - | -
Phosphatidate phosphatase (periplasmic, n-C14:0) | H2O + 1,2-ditetradecanoyl-sn-glycerol 3-phosphate => 1,2-Diacyl-sn-glycerol (ditetradecanoyl, n-C14:0) + Phosphate | periplasm | - | WP_051115461.1 | -
Phospholipase A1 (phosphatidylglycerol, n-C14:0) (periplasm) | H2O + Phosphatidylglycerol (ditetradecanoyl, n-C14:0) => 2-Acyl-sn-glycero-3-phosphoglycerol (n-C14:0) + H+ + Tetradecanoate (n-C14:0) | periplasm | - | - | -
Cardiolipin synthase (periplasmic, n-C14:1) | 2 Phosphatidylglycerol (ditetradec-7-enoyl, n-C14:1) <=> Cardiolipin (tetratetradec-7-enoyl, n-C14:1) + Glycerol | periplasm | - | - | -
Cardiolipin hydrolase (periplasm, n-C14:1) | Cardiolipin (tetratetradec-7-enoyl, n-C14:1) + H2O => H+ + 1,2-ditetradec-7-enoyl-sn-glycerol 3-phosphate + Phosphatidylglycerol (ditetradec-7-enoyl, n-C14:1) | periplasm | - | - | -
Phosphatidate phosphatase (periplasmic, n-C14:1) | H2O + 1,2-ditetradec-7-enoyl-sn-glycerol 3-phosphate => 1,2-Diacyl-sn-glycerol (ditetradec-7-enoyl, n-C14:1) + Phosphate | periplasm | - | WP_051115461.1 | -
Phospholipase A1 (phosphatidylglycerol, n-C14:1) (periplasm) | H2O + Phosphatidylglycerol (ditetradec-7-enoyl, n-C14:1) => 2-Acyl-sn-glycero-3-phosphoglycerol (n-C14:1) + H+ + Tetradecenoate (n-C14:1) | periplasm | - | - | -
Phospholipase A2 (phosphatidylglycerol, n-C14:1) (periplasm) | H2O + Phosphatidylglycerol (ditetradec-7-enoyl, n-C14:1) => 1-Acyl-sn-glycero-3-phosphoglycerol (n-C14:1) + H+ + Tetradecenoate (n-C14:1) | periplasm | - | - | -
Lysophospholipase L1 (2-acylglycerophosphoglycerol, n-C14:1) (periplasm) | 1-Acyl-sn-glycero-3-phosphoglycerol (n-C14:1) + H2O => Glycerophosphoglycerol + H+ + Tetradecenoate (n-C14:1) | periplasm | - | - | -
Glycerophosphodiester phosphodiesterase (Glycerophosphoglycerol) | Glycerophosphoglycerol + H2O => Glycerol + Glycerol 3-phosphate + H+ | periplasm | 3.1.4.46 | - | -
Cardiolipin synthase (periplasmic, n-C16:0) | 2 Phosphatidylglycerol (dihexadecanoyl, n-C16:0) <=> Cardiolipin (tetrahexadecanoyl, n-C16:0) + Glycerol | periplasm | - | WP_051115122.1 | -
Cardiolipin hydrolase (periplasm, n-C16:0) | Cardiolipin (tetrahexadecanoyl, n-C16:0) + H2O => H+ + 1,2-dihexadecanoyl-sn-glycerol 3-phosphate + Phosphatidylglycerol (dihexadecanoyl, n-C16:0) | periplasm | - | - | -
Phosphatidate phosphatase (periplasmic, n-C16:0) | H2O + 1,2-dihexadecanoyl-sn-glycerol 3-phosphate => 1,2-Diacyl-sn-glycerol (dihexadecanoyl, n-C16:0) + Phosphate | periplasm | 3.1.3.4 | WP_051115461.1 | -
Cardiolipin synthase (periplasmic, n-C16:1) | 2 Phosphatidylglycerol (dihexadec-9-enoyl, n-C16:1) <=> Cardiolipin (tetrahexadec-9-enoyl, n-C16:1) + Glycerol | periplasm | - | WP_051115122.1 | -
Cardiolipin hydrolase (periplasm, n-C16:1) | Cardiolipin (tetrahexadec-9-enoyl, n-C16:1) + H2O => H+ + 1,2-dihexadec-9-enoyl-sn-glycerol 3-phosphate + Phosphatidylglycerol (dihexadec-9-enoyl, n-C16:1) | periplasm | - | - | -
Phosphatidate phosphatase (periplasmic, n-C16:1) | H2O + 1,2-dihexadec-9-enoyl-sn-glycerol 3-phosphate => 1,2-Diacyl-sn-glycerol (dihexadec-9-enoyl, n-C16:1) + Phosphate | periplasm | - | WP_051115461.1 | -
Cardiolipin synthase (periplasmic, n-C18:0) | 2 Phosphatidylglycerol (dioctadecanoyl, n-C18:0) <=> Cardiolipin (tetraoctadecanoyl, n-C18:0) + Glycerol | periplasm | - | WP_051115122.1 | -
Cardiolipin hydrolase (periplasm, n-C18:0) | Cardiolipin (tetraoctadecanoyl, n-C18:0) + H2O => H+ + 1,2-dioctadecanoyl-sn-glycerol 3-phosphate + Phosphatidylglycerol (dioctadecanoyl, n-C18:0) | periplasm | - | - | -
Phosphatidate phosphatase (periplasmic, n-C18:0) | H2O + 1,2-dioctadecanoyl-sn-glycerol 3-phosphate => 1,2-Diacyl-sn-glycerol (dioctadecanoyl, n-C18:0) + Phosphate | periplasm | - | WP_051115461.1 | -
Cardiolipin synthase (periplasmic, n-C18:1) | 2 Phosphatidylglycerol (dioctadec-11-enoyl, n-C18:1) <=> Cardiolipin (tetraoctadec-11-enoyl, n-C18:1) + Glycerol | periplasm | - | WP_051115122.1 | -
Cardiolipin hydrolase (periplasm, n-C18:1) | Cardiolipin (tetraoctadec-11-enoyl, n-C18:1) + H2O => H+ + 1,2-dioctadec-11-enoyl-sn-glycerol 3-phosphate + Phosphatidylglycerol (dioctadec-11-enoyl, n-C18:1) | periplasm | - | - | -
Phosphatidate phosphatase (periplasmic, n-C18:1) | H2O + 1,2-dioctadec-11-enoyl-sn-glycerol 3-phosphate => 1,2-Diacyl-sn-glycerol (dioctadec-11-enoyl, n-C18:1) + Phosphate | periplasm | - | WP_051115461.1 | -
Phosphatidylglycerol phosphate phosphatase (periplasm, n-C14:0) | H2O + Phosphatidylglycerophosphate (ditetradecanoyl, n-C14:0) => Phosphatidylglycerol (ditetradecanoyl, n-C14:0) + Phosphate | periplasm | - | WP_051115461.1 | -
Phosphatidylglycerol phosphate phosphatase (periplasm, n-C14:1) | H2O + Phosphatidylglycerophosphate (ditetradec-7-enoyl, n-C14:1) => Phosphatidylglycerol (ditetradec-7-enoyl, n-C14:1) + Phosphate | periplasm | - | WP_051115461.1 | -
Phosphatidylglycerol phosphate phosphatase (periplasm, n-C16:0) | H2O + Phosphatidylglycerophosphate (dihexadecanoyl, n-C16:0) => Phosphatidylglycerol (dihexadecanoyl, n-C16:0) + Phosphate | periplasm | 3.1.3.27 | WP_051115461.1 | -
Phosphatidylglycerol phosphate phosphatase (periplasm, n-C16:1) | H2O + Phosphatidylglycerophosphate (dihexadec-9-enoyl, n-C16:1) => Phosphatidylglycerol (dihexadec-9-enoyl, n-C16:1) + Phosphate | periplasm | 3.1.3.27 | WP_051115461.1 | -
Phosphatidylglycerol phosphate phosphatase (periplasm, n-C18:0) | H2O + Phosphatidylglycerophosphate (dioctadecanoyl, n-C18:0) => Phosphatidylglycerol (dioctadecanoyl, n-C18:0) + Phosphate | periplasm | 3.1.3.27 | WP_051115461.1 | -
Phosphatidylglycerol phosphate phosphatase (periplasm, n-C18:1) | H2O + Phosphatidylglycerophosphate (dioctadec-11-enoyl, n-C18:1) => Phosphatidylglycerol (dioctadec-11-enoyl, n-C18:1) + Phosphate | periplasm | 3.1.3.27 | WP_051115461.1 | -
Phospholipase A1 (phosphatidylethanolamine, n-C14:1) (periplasm) | H2O + Phosphatidylethanolamine (ditetradec-7-enoyl, n-C14:1) => 2-Acyl-sn-glycero-3-phosphoethanolamine (n-C14:1) + H+ + Tetradecenoate (n-C14:1) | periplasm | - | - | -
Phospholipase A1 (phosphatidylethanolamine, n-C16:1) (periplasm) | H2O + Phosphatidylethanolamine (dihexadec-9enoyl, n-C16:1) => 2-Acyl-sn-glycero-3-phosphoethanolamine (n-C16:1) + H+ + Hexadecenoate (n-C16:1) | periplasm | - | - | -
Phospholipase A1 (phosphatidylethanolamine, n-C18:0) (periplasm) | H2O + Phosphatidylethanolamine (dioctadecanoyl, n-C18:0) => 2-Acyl-sn-glycero-3-phosphoethanolamine (n-C18:0) + H+ + Octadecanoate (n-C18:0) | periplasm | 3.1.1.32 | - | -
Phospholipase A1 (phosphatidylethanolamine, n-C18:1) (periplasm) | H2O + Phosphatidylethanolamine (dioctadec-11-enoyl, n-C18:1) => 2-Acyl-sn-glycero-3-phosphoethanolamine (n-C18:1) + H+ + Octadecenoate (n-C18:1) | periplasm | - | - | -
Phospholipase A2 (phosphatidylethanolamine, n-C12:0) (periplasm) | H2O + Phosphatidylethanolamine (didodecanoyl, n-C12:0) => 1-Acyl-sn-glycero-3-phosphoethanolamine (n-C12:0) + Dodecanoate (n-C12:0) + H+ | periplasm | - | - | -
Lysophospholipase L1 (2-acylglycerophosphoethanolamine, n-C12:0) (periplasm) | 1-Acyl-sn-glycero-3-phosphoethanolamine (n-C12:0) + H2O => Dodecanoate (n-C12:0) + Sn-Glycero-3-phosphoethanolamine + H+ | periplasm | - | - | -
Phospholipase A2 (phosphatidylethanolamine, n-C14:0) (periplasm) | H2O + Phosphatidylethanolamine (ditetradecanoyl, n-C14:0) => 1-Acyl-sn-glycero-3-phosphoethanolamine (n-C14:0) + H+ + Tetradecanoate (n-C14:0) | periplasm | - | - | -
Lysophospholipase L1 (2-acylglycerophosphoethanolamine, n-C14:0) (periplasm) | 1-Acyl-sn-glycero-3-phosphoethanolamine (n-C14:0) + H2O => Sn-Glycero-3-phosphoethanolamine + H+ + Tetradecanoate (n-C14:0) | periplasm | - | - | -
Phospholipase A2 (phosphatidylethanolamine, n-C16:0) (periplasm) | H2O + Phosphatidylethanolamine (dihexadecanoyl, n-C16:0) => 1-Acyl-sn-glycero-3-phosphoethanolamine (n-C16:0) + H+ + Hexadecanoate (n-C16:0) | periplasm | - | - | -
Lysophospholipase L1 (2-acylglycerophosphoethanolamine, n-C16:0) (periplasm) | 1-Acyl-sn-glycero-3-phosphoethanolamine (n-C16:0) + H2O => Sn-Glycero-3-phosphoethanolamine + H+ + Hexadecanoate (n-C16:0) | periplasm | - | - | -
Phospholipase A2 (phosphatidylethanolamine, n-C16:1) (periplasm) | H2O + Phosphatidylethanolamine (dihexadec-9enoyl, n-C16:1) => 1-Acyl-sn-glycero-3-phosphoethanolamine (n-C16:1) + H+ + Hexadecenoate (n-C16:1) | periplasm | - | - | -
Lysophospholipase L1 (2-acylglycerophosphoethanolamine, n-C16:1) (periplasm) | 1-Acyl-sn-glycero-3-phosphoethanolamine (n-C16:1) + H2O => Sn-Glycero-3-phosphoethanolamine + H+ + Hexadecenoate (n-C16:1) | periplasm | - | - | -
Phospholipase A2 (phosphatidylethanolamine, n-C18:1) (periplasm) | H2O + Phosphatidylethanolamine (dioctadec-11-enoyl, n-C18:1) => 1-Acyl-sn-glycero-3-phosphoethanolamine (n-C18:1) + H+ + Octadecenoate (n-C18:1) | periplasm | - | - | -
Lysophospholipase L1 (2-acylglycerophosphoethanolamine, n-C18:1) (periplasm) | 1-Acyl-sn-glycero-3-phosphoethanolamine (n-C18:1) + H2O => Sn-Glycero-3-phosphoethanolamine + H+ + Octadecenoate (n-C18:1) | periplasm | - | - | -

Genes: WP_020517617.1, WP_051115552.1, WP_084699468.1, WP_020512134.1, WP_084699174.1, WP_040433898.1, WP_051115544.1, WP_051115122.1, WP_026206161.1, WP_020509992.1, WP_020517900.1, WP_020517939.1, WP_020508955.1, WP_020515573.1, WP_020518032.1, WP_026205743.1, WP_026206015.1, WP_020510176.1, WP_020511102.1, WP_020512307.1, WP_020512688.1, WP_051115461.1, WP_020514100.1, WP_020514448.1, WP_020517866.1, WP_020513677.1, WP_040432773.1

Subsystem: Glycerophospholipid metabolism